Fatty acid biosynthesis in Aquarana catesbeiana

Class: Lipid metabolism. Proteins placed by automatic annotation (unreviewed entries).

Member: [acyl-carrier-protein] S-malonyltransferase (EC 2.3.1.39). Genes: AB205_0176740 (A0A2G9RRV2), AB205_0136510 (A0A2G9RS94), AB205_0165570 (A0A2G9RVX2)
  holo-[ACP] + malonyl-CoA = malonyl-[ACP] + CoA [RHEA:41792]
Member: very-long-chain (3R)-3-hydroxyacyl-CoA dehydratase (EC 4.2.1.134). Genes: AB205_0141770 (A0A2G9RZE0)
  a very-long-chain (3R)-3-hydroxyacyl-CoA = a very-long-chain (2E)-enoyl-CoA + H2O [RHEA:45812]
  (3R)-hydroxyhexadecanoyl-CoA = (2E)-hexadecenoyl-CoA + H2O [RHEA:39159]
